Pathway: Lysine degradation - Bacillus wiedmannii
KEGG pathway bwd00310
Organism: Bacillus wiedmannii (Prokaryotes > Bacteria > Bacilli > Bacillus)
Genes are placed on KEGG's reference pathway by orthology. The organism may not use every step.
Class: Metabolism > Amino acid metabolism

## Reactions
  5-Aminopentanoate <=> 5-Oxopentanoate. 5-Aminopentanoate + 2-Oxoglutarate <=> 5-Oxopentanoate + L-Glutamate (R02274, EC 2.6.1.48). Catalysed by 4-aminobutyrate aminotransferase / (S)-3-amino-2-methylpropionate transaminase / 5-aminovalerate transaminase: CT694_01955.
  5-Oxopentanoate <=> Glutarate. 5-Oxopentanoate + NAD+ + H2O <=> Glutarate + NADH + H+ (R02401, EC 1.2.1.20). Catalysed by succinate-semialdehyde dehydrogenase / glutarate-semialdehyde dehydrogenase: gabD (CT694_01965).
  Acetoacetyl-CoA => Acetyl-CoA. 2 Acetyl-CoA <=> CoA + Acetoacetyl-CoA (R00238, EC 2.3.1.9). Catalysed by acetyl-CoA C-acetyltransferase: CT694_19280, CT694_21650, CT694_28725.
  L-Lysine <=> D-Lysine (R00460, EC 5.1.1.10). Catalysed by amino-acid racemase: CT694_11820, CT694_25430.
  [Dihydrolipoyllysine-residue succinyltransferase] S-glutaryldihydrolipoyllysine => Glutaryl-CoA. Glutaryl-CoA + Enzyme N6-(dihydrolipoyl)lysine <=> CoA + [Dihydrolipoyllysine-residue succinyltransferase] S-glutaryldihydrolipoyllysine (R02571, EC 2.3.1.61). Catalysed by 2-oxoglutarate dehydrogenase E2 component (dihydrolipoamide succinyltransferase): CT694_06815.
  Enzyme N6-(dihydrolipoyl)lysine => Enzyme N6-(lipoyl)lysine. Enzyme N6-(dihydrolipoyl)lysine + NAD+ <=> Enzyme N6-(lipoyl)lysine + NADH + H+ (R07618, EC 1.8.1.4). Catalysed by dihydrolipoyl dehydrogenase: lpdA (CT694_14780), lpdA (CT694_21345), lpdA (CT694_22410).
  L-Lysine <=> (3S)-3,6-Diaminohexanoate (R00461, EC 5.4.3.2). Catalysed by lysine 2,3-aminomutase: ablA (CT694_12200).
  Acetoacetate + Butanoyl-CoA => Acetoacetyl-CoA. Butanoyl-CoA + Acetoacetate <=> Butanoic acid + Acetoacetyl-CoA (R01365, EC 2.8.3.9). Catalysed by acetate CoA/acetoacetate CoA-transferase alpha subunit: CT694_12175; acetate CoA/acetoacetate CoA-transferase beta subunit: CT694_12180.
  D-Lysine <=> 6-Amino-2-oxohexanoate. D-Lysine + 2-Oxo acid <=> 6-Amino-2-oxohexanoate + D-Amino acid (R02851, EC 2.6.1.21). Catalysed by D-alanine transaminase: dat (CT694_11980), CT694_28150.
  4-Trimethylammoniobutanal => 4-Trimethylammoniobutanoate. 4-Trimethylammoniobutanal + NAD+ + H2O <=> 4-Trimethylammoniobutanoate + NADH + H+ (R03283, EC 1.2.1.3). Catalysed by aldehyde dehydrogenase (NAD+): CT694_06915, CT694_15090, CT694_18905.
